S-adenosyl-L-methionine biosynthesis in Pseudomonas reinekei

Class: Amino-acid biosynthesis. Proteins placed by automatic annotation (unreviewed entries).

Sub-pathway: S-adenosyl-L-methionine from L-methionine
Step 1 of 1: methionine adenosyltransferase (EC 2.5.1.6). Genes: metK (BVK86_09905, A0A1H0QC87)
  L-methionine + ATP + H2O = S-adenosyl-L-methionine + phosphate + diphosphate [RHEA:21080]
